Redox homeostasis > thiol-based redox regulation > peroxiredoxin activities
Zoysia japonica ssp. nagirizaki, MapMan bin assignment (PLAZA 5.0)

Identifier: 10.4.2
Parent bin: Redox homeostasis > thiol-based redox regulation
Child terms with annotated genes: Redox homeostasis > thiol-based redox regulation > peroxiredoxin activities > typical 2-Cys peroxiredoxin (2-CysPrx) (2); Redox homeostasis > thiol-based redox regulation > peroxiredoxin activities > atypical 2-Cys peroxiredoxin (PrxQ) (1); Redox homeostasis > thiol-based redox regulation > peroxiredoxin activities > 1-Cys peroxiredoxin (1-CysPrx) (1); Redox homeostasis > thiol-based redox regulation > peroxiredoxin activities > type-2 peroxiredoxin (PrxII) (4)

Redox homeostasis > thiol-based redox regulation > peroxiredoxin activities > typical 2-Cys peroxiredoxin (2-CysPrx) (2):
Zjn_sc00017.1.g03860.1.sm.mkhc Zjn_sc00020.1.g01580.1.sm.mkhc

Redox homeostasis > thiol-based redox regulation > peroxiredoxin activities > atypical 2-Cys peroxiredoxin (PrxQ) (1):
Zjn_sc00004.1.g01230.1.am.mk

Redox homeostasis > thiol-based redox regulation > peroxiredoxin activities > 1-Cys peroxiredoxin (1-CysPrx) (1):
- Zjn_sc00044.1.g03250.1.am.mk

Redox homeostasis > thiol-based redox regulation > peroxiredoxin activities > type-2 peroxiredoxin (PrxII) (4):
Zjn_sc00069.1.g01200.1.am.mk, Zjn_sc00086.1.g02080.1.sm.mk, Zjn_sc00029.1.g01860.1.sm.mkhc, Zjn_sc00026.1.g02820.1.sm.mkhc
